# A0A8I6ALF8
Organism: Rattus norvegicus (translated from human by orthology)
Evidence: text mining, prediction, high-throughput screens or automatic expansion of pathway diagrams; not curated as such by hand
Identifier: A0A8I6ALF8

Text-mined or predicted regulation:
1. E2f4 regulates transcription of A0A8I6ALF8 [HTRIdb, PAZAR, DoRothEA confidence D; PMID 17531812]
2. Transcription factors without a cited paper, each regulates transcription of A0A8I6ALF8: A0A8I5ZMQ8, A6KC47, Ets1, Fos, Foxa1, Gata2, Hnf4a, Mitf, Prdm14 [PAZAR, DoRothEA confidence D]